Folate biosynthesis in Ruegeria conchae TW15
Subsystem of EMBL GEMs Ruegeria conchae TW15, a genome-scale metabolic model of Ruegeria conchae TW15. It holds 3 reactions and 2 genes.
The model file names no subsystems; reactions are grouped by the subsystem or pathway that their identifiers have in BiGG, VMH, KEGG or MetaCyc, so a group may be only a fragment of its pathway.

reaction | equation | compartment | EC | gene rule | PMID
DHNPA_1: Dihydroneopterin aldolase | Dihydroneopterin -> Glycolaldehyde + 2 Amino 4 hydroxy 6 hydroxymethyl 7 8 dihydropteridine | cytosol | - | - | -
DHPS: Dihydropteroate synthase | 4-Aminobenzoate + 2 Amino 4 hydroxy 6 hydroxymethyl 7 8 dihydropteridine -> Dihydropteroate + H2O | cytosol | - | WP_010439298.1 | -
PABB | Chorismate + Ammonium -> 4-amino-4-deoxychorismate + H2O | cytosol | 2.6.1.85 | WP_010441816.1 | -